Organism: Caulobacter radicis. Proteins placed by automatic annotation (unreviewed entries).

Sub-pathway: XMP from IMP
Step 1 of 1: IMP dehydrogenase (EC 1.1.1.205). Genes: guaB (DDF65_10250, A0A2T9JHT5)
  IMP + NAD(+) + H2O = XMP + NADH + H(+) [RHEA:11708]

Pathway: XMP biosynthesis via de novo pathway (purine metabolism) in Caulobacter radicis.
